Organism: Chrysochromulina tobinii. Proteins placed by automatic annotation (unreviewed entries).

Sub-pathway: (R)-mevalonate from acetyl-CoA
Step 2 of 3: hydroxymethylglutaryl-CoA synthase (EC 2.3.3.10). Genes: Ctob_006636 (A0A0M0J637)
  acetoacetyl-CoA + acetyl-CoA + H2O = (3S)-3-hydroxy-3-methylglutaryl-CoA + CoA + H(+) [RHEA:10188]

Pathway: (R)-mevalonate biosynthesis (metabolic intermediate biosynthesis) in Chrysochromulina tobinii.
